Organism: Mus musculus (translated from human by orthology)
Evidence: text mining, prediction, high-throughput screens or automatic expansion of pathway diagrams; not curated as such by hand

Text-mined or predicted regulation:
- Transcription factors without a cited paper, each regulates transcription of [this gene product]: Cebpa, Ctcf, E2f1, Esr1, Foxa1, Stat1, Tal1, Tfap2c [PAZAR, DoRothEA confidence D]
- Phosphorylation at Ser455 by Dyrk2 [PhosphoNetworks]

Target: Larp6
Identifier: Q8BN59
Protein name: La-related protein 6